Organism: Mycolicibacterium neworleansense. Proteins placed by automatic annotation (unreviewed entries).

Sub-pathway: IMP from hypoxanthine
Step 1 of 1: hypoxanthine phosphoribosyltransferase (EC 2.4.2.8). Genes: BN2156_04773 (A0A0H5RWI3)
  GMP + diphosphate = guanine + 5-phospho-alpha-D-ribose 1-diphosphate [RHEA:25424]
  IMP + diphosphate = hypoxanthine + 5-phospho-alpha-D-ribose 1-diphosphate [RHEA:17973]

Pathway: IMP biosynthesis via salvage pathway (purine metabolism) in Mycolicibacterium neworleansense.
